Acidiferrobacter sp. SPIII_3

Carbohydrate-active enzymes of this genome, by CAZy family (locus or protein name [GenBank protein]).
Taxonomy ID: 1281578
Lineage: cellular organisms; Bacteria; Pseudomonadati; Pseudomonadota; Gammaproteobacteria; Acidiferrobacterales; Acidiferrobacteraceae; Acidiferrobacter; unclassified Acidiferrobacter
Glycoside Hydrolases (GH) in 27 proteins; GlycosylTransferases (GT) in 53 proteins; Polysaccharide Lyases (PL) in 1 proteins; Carbohydrate Esterases (CE) in 3 proteins; Carbohydrate-Binding Modules (CBM) in 9 proteins

GH3
  C4901_09420 [AWP23520.1]
GH8
  C4901_13485 [AWP24210.1]
GH13
  C4901_06045 (TreS) [AWP22948.1]
  C4901_06065 (TreY) [AWP22952.1]
  C4901_06040 [AWP24932.1]
GH15
  C4901_04795 [AWP22745.1]
  C4901_16755 [AWP24763.1]
  C4901_05630 [AWP22887.1]
  C4901_07270 [AWP23151.1]
  C4901_09820 [AWP23587.1]
GH23
  C4901_10650 [AWP23727.1]
  C4901_04215 [AWP22648.1]
  C4901_15865 [AWP24613.1]
GH23+CBM50+CBM50
  C4901_05825 [AWP22919.1]
GH24
  C4901_07410 [AWP23175.1]
GH57
  C4901_05935 [AWP22937.1]
GH77
  C4901_05940 (MalQ) [AWP22938.1]
GH123
  C4901_11775 [AWP23919.1]
GH166+CE21
  C4901_05730 [AWP22905.1]
GH186
  C4901_06975 (MdoG) [AWP23103.1]
  C4901_07010 (MdoG) [AWP24949.1]
GHnc
  C4901_06980 [AWP23104.1]
  C4901_01420 [AWP22176.1]
GT2
  C4901_05365 [AWP22843.1]
  C4901_12005 [AWP23960.1]
  C4901_07005 [AWP23108.1]
  C4901_00605 [AWP22031.1]
  C4901_07530 [AWP23198.1]
  C4901_15955 [AWP24630.1]
  C4901_06565 [AWP23031.1]
  C4901_13500 (BcsA) [AWP24213.1]
  C4901_00345 [AWP21984.1]
  C4901_00275 [AWP21971.1]
  C4901_01075 [AWP22114.1]
  C4901_02240 [AWP22319.1]
  C4901_11790 [AWP23922.1]
GT2+GT2
  C4901_06570 [AWP23032.1]
GT4
  C4901_06680 [AWP23051.1]
  C4901_11795 [AWP23923.1]
  C4901_03205 [AWP22474.1]
  C4901_08985 [AWP23449.1]
  C4901_06685 [AWP23052.1]
  C4901_00330 [AWP21982.1]
  C4901_08980 [AWP23448.1]
  C4901_06675 [AWP23050.1]
  C4901_11780 [AWP23920.1]
GT4+GT4+GT4
  C4901_06705 [AWP23055.1]
GT5
  C4901_05900 [AWP22932.1]
GT9
  C4901_00290 [AWP21974.1]
  C4901_00325 [AWP21981.1]
  C4901_00395 (WaaF) [AWP21994.1]
  C4901_00335 (RfaQ) [AWP24830.1]
  C4901_00270 (WaaC) [AWP21970.1]
  C4901_05735 (RfaQ) [AWP22906.1]
  C4901_08990 [AWP23450.1]
  C4901_00295 [AWP21975.1]
  C4901_00300 [AWP21976.1]
  C4901_08965 (WaaF) [AWP23446.1]
  C4901_13990 [AWP24301.1]
GT19
  C4901_10375 (LpxB) [AWP23680.1]
GT20
  C4901_04925 (GgpS) [AWP22767.1]
  C4901_08080 [AWP23297.1]
GT21
  C4901_05385 [AWP22847.1]
GT28
  C4901_03400 (MurG) [AWP22509.1]
GT30
  C4901_00265 [AWP21969.1]
GT35
  C4901_05975 [AWP22942.1]
GT51
  C4901_05270 [AWP22826.1]
  C4901_16340 [AWP24698.1]
  C4901_01185 [AWP24847.1]
GT83
  C4901_01060 [AWP22111.1]
  C4901_07670 (fragment) [AWP23222.1]
  C4901_07685 (fragment) [AWP23224.1]
GT119
  C4901_03395 (FtsW) [AWP22508.1]
  C4901_01425 [AWP22177.1]
GT121
  C4901_11805 [AWP23925.1]
GTnc
  C4901_13980 [AWP24299.1]
PLnc
  C4901_05515 [AWP22870.1]
CE4
  C4901_07720 [AWP23231.1]
CE11
  C4901_03435 [AWP22516.1]
CBM48
  C4901_07210 [AWP23140.1]
CBM48+GH13
  C4901_05980 [AWP24930.1]
  C4901_06060 (TreZ) [AWP22951.1]
  C4901_06035 [AWP24931.1]
  C4901_06055 (GlgX) [AWP22950.1]
CBM50
  C4901_00820 [AWP22067.1]
  C4901_09480 [AWP23531.1]
  C4901_10515 [AWP23706.1]